# Spliceosome - Rhincodon typus (whale shark)
KEGG pathway rtp03040
Organism: Rhincodon typus (whale shark) (Eukaryotes > Animals > other Vertebrates > Cartilaginous fishes)
Projected from a reference pathway through KEGG orthologs, so not all of it need apply to this organism.
Class: Genetic Information Processing > Transcription

## Genes
* 109914616: heat shock cognate 71 kDa protein-like [K03283]
* 109914620: heat shock 70 kDa protein [K03283]
* 109926956: heat shock cognate 71 kDa protein-like [K03283]
* 109935266: putative heat shock 70 kDa protein 7 [K03283]
* snw1 (109913970): SNW domain-containing protein 1 [K06063]
* ppie (109928644): peptidyl-prolyl cis-trans isomerase E [K09564; EC 5.2.1.8]
* ppih (109935248): peptidyl-prolyl cis-trans isomerase H [K09567; EC 5.2.1.8]
* prpf19 (125481746): pre-mRNA-processing factor 19 [K10599; EC 2.3.2.27]
* snrpb (109916426): small nuclear ribonucleoprotein-associated proteins B and B' [K11086]
* 109936115: small nuclear ribonucleoprotein-associated protein B'-like [K11086]
* snrpd1 (125487351): small nuclear ribonucleoprotein Sm D1 [K11087]
* snrpd3 (109915641): small nuclear ribonucleoprotein Sm D3 [K11088]
* snrpa (109924029): U1 small nuclear ribonucleoprotein A [K11091]
* snrpa1 (109917005): U2 small nuclear ribonucleoprotein A' [K11092]
* snrnp70 (109913117): U1 small nuclear ribonucleoprotein 70 kDa [K11093]
* snrpb2 (109913933): U2 small nuclear ribonucleoprotein B'' isoform X2 [K11094]
* snrpd2 (109922921): small nuclear ribonucleoprotein Sm D2 [K11096]
* snrpe (109922777): small nuclear ribonucleoprotein E [K11097]
* snrpf (109918889): small nuclear ribonucleoprotein F [K11098]
* snrpg (109912347): small nuclear ribonucleoprotein G [K11099]
* 109925711: U4\/U6.U5 tri-snRNP-associated protein 1 [K11984]
* 125488364: U4\/U6.U5 tri-snRNP-associated protein 1-like [K11984]
* lsm2 (109914619): smx5 [K12621]
* lsm4 (109937867): U6 snRNA-associated Sm-like protein LSm4 [K12623]
* lsm5 (109925860): U6 snRNA-associated Sm-like protein LSm5 isoform X1 [K12624]
* lsm6 (109912419): U6 snRNA-associated Sm-like protein LSm6 isoform X2 [K12625]
* lsm8 (109925477): LSM8 homolog, U6 small nuclear RNA associated [K12627]
* prpf4 (109921448): U4\/U6 small nuclear ribonucleoprotein Prp4 isoform X1 [K12662]
* ppil1 (109913836): peptidyl-prolyl cis-trans isomerase-like 1 [K12733; EC 5.2.1.8]
* 109910770: heterogeneous nuclear ribonucleoprotein A3 isoform X1 [K12741]
* 109929122: heterogeneous nuclear ribonucleoprotein A3-like [K12741]
* 109929123: heterogeneous nuclear ribonucleoprotein A3-like [K12741]
* 125482152: heterogeneous nuclear ribonucleoprotein A3 homolog 1-like isoform X1 [K12741]
* ddx46 (109912289): probable ATP-dependent RNA helicase DDX46 isoform X3 [K12811; EC 5.6.2.7]
* ddx39b (109919153): DEAD (Asp-Glu-Ala-Asp) box polypeptide 39B isoform X1 [K12812; EC 5.6.2.7]
* dhx16 (109923536): pre-mRNA-splicing factor ATP-dependent RNA helicase DHX16 isoform X1 [K12813; EC 5.6.2.6]
* dhx38 (109914355): pre-mRNA-splicing factor ATP-dependent RNA helicase PRP16 [K12815; EC 5.6.2.6]
* cdc40 (109914626): pre-mRNA-processing factor 17 [K12816]
* prpf18 (109928307): pre-mRNA-splicing factor 18 isoform X1 [K12817]
* 109935366: ATP-dependent RNA helicase DHX8-like [K12818; EC 5.6.2.6]
* slu7 (109934281): pre-mRNA-splicing factor SLU7 [K12819]
* dhx15 (109928884): pre-mRNA-splicing factor ATP-dependent RNA helicase DHX15 [K12820; EC 5.6.2.6]
* prpf40a (109919219): pre-mRNA-processing factor 40 homolog A isoform X1 [K12821]
* rbm25b (109933986): RNA-binding protein 25b isoform X1 [K12822]
* ddx5 (109921342): probable ATP-dependent RNA helicase DDX5 [K12823; EC 5.6.2.7]
* 109927920: transcription elongation regulator 1 [K12824]
* sf3a1 (109921895): splicing factor 3A subunit 1 [K12825]
* sf3a3 (109935721): splicing factor 3A subunit 3 [K12827]
* sf3b1 (109920971): splicing factor 3B subunit 1 isoform X1 [K12828]
* sf3b2 (109924550): splicing factor 3B subunit 2 [K12829]
* 109912861: splicing factor 3B subunit 4 [K12831]
* sf3b5 (109932453): splicing factor 3B subunit 5 [K12832]
* sf3b6 (109918914): splicing factor 3B subunit 6 [K12833]
* phf5a (109932062): PHD finger-like domain-containing protein 5A [K12834]
* ddx42 (109933738): ATP-dependent RNA helicase DDX42 [K12835; EC 5.6.2.7]
* u2af1 (109938458): splicing factor U2AF 35 kDa subunit isoform X1 [K12836]
* 109935072: poly(U)-binding-splicing factor PUF60 [K12838]
* smndc1 (109910752): survival of motor neuron-related-splicing factor 30 [K12839]
* rbm17 (109929697): splicing factor 45 [K12840]
* 109916235: U2 snRNP-associated SURP motif-containing protein-like isoform X1 [K12842]
* 109918115: U2 snRNP-associated SURP motif-containing protein isoform X1 [K12842]
* prpf3 (109925060): U4\/U6 small nuclear ribonucleoprotein Prp3 [K12843]
* prpf31 (125488173): U4\/U6 small nuclear ribonucleoprotein Prp31 [K12844]
* snu13a (109913147): SNU13 homolog, small nuclear ribonucleoprotein a (U4\/U6.U5) [K12845]
* prpf38a (109926528): pre-mRNA-splicing factor 38A [K12849]
* 109930051: pre-mRNA-splicing factor 38B [K12850]
* eftud2 (109926897): 116 kDa U5 small nuclear ribonucleoprotein component [K12852]
* snrnp200 (109918937): U5 small nuclear ribonucleoprotein 200 kDa helicase [K12854; EC 5.6.2.6]
* 109928483: pre-mRNA-processing factor 6 [K12855]
* prpf8 (109931121): pre-mRNA-processing-splicing factor 8 [K12856]
* 109925111: thioredoxin-like protein 4A isoform X1 [K12859]
* bcas2 (109938691): pre-mRNA-splicing factor SPF27 isoform X1 [K12861]
* plrg1 (109916206): pleiotropic regulator 1 [K12862]
* cwc15 (109914341): protein CWC15 homolog isoform X1 [K12863]
* ctnnbl1 (109933620): beta-catenin-like protein 1 [K12864]
* pqbp1 (125487732): polyglutamine-binding protein 1 [K12865]
* wbp11 (109937875): WW domain-binding protein 11 [K12866]
* xab2 (109928450): pre-mRNA-splicing factor SYF1 isoform X1 [K12867]
* syf2 (109918740): pre-mRNA-splicing factor syf2 [K12868]
* 109927627: crooked neck-like protein 1 [K12869]
* ccdc12 (109915794): coiled-coil domain-containing protein 12 [K12871]
* rbm22 (109938685): pre-mRNA-splicing factor RBM22 [K12872]
* bud31 (109910468): protein BUD31 homolog [K12873]
* aqr (109927509): RNA helicase aquarius [K12874]
* rbm8a (125487844): RNA-binding protein 8A [K12876]
* magoh (109914366): protein mago nashi homolog [K12877]
* thoc1 (109936536): THO complex subunit 1 [K12878]
* thoc3 (109931020): THO complex subunit 3 [K12880]
* alyref (109915933): THO complex subunit 4 [K12881]
* ncbp1 (109928462): nuclear cap-binding protein subunit 1 isoform X1 [K12882]
* ncbp2 (109935758): nuclear cap-binding protein subunit 2 isoform X1 [K12883]
* 109935144: heterogeneous nuclear ribonucleoprotein C-like isoform X2 [K12884]
* 109922119: RNA-binding motif protein, X chromosome [K12885]
* hnrnpk (109936289): heterogeneous nuclear ribonucleoprotein K isoform X1 [K12886]
* 109921754: heterogeneous nuclear ribonucleoprotein M-like isoform X1 [K12887]
* hnrnpua (109938371): heterogeneous nuclear ribonucleoprotein U [K12888]
* srsf1b (109931329): LOW QUALITY PROTEIN: serine\/arginine-rich splicing factor 1B [K12890]
* srsf2a (109922515): serine and arginine rich splicing factor 2a [K12891]
* 109919996: serine\/arginine-rich splicing factor 3-like [K12892]
* 109922445: serine\/arginine-rich splicing factor 3 [K12892]
* 109911374: serine\/arginine-rich splicing factor 5-like [K12893]
* 109911379: serine\/arginine-rich splicing factor 5 [K12893]
* 109927255: serine\/arginine-rich splicing factor 6 isoform X1 [K12893]
* 109935059: serine\/arginine-rich splicing factor 5-like [K12893]
* 109939051: serine\/arginine-rich splicing factor 4-like isoform X1 [K12893]
* 125483723: serine\/arginine-rich splicing factor 5-like isoform X1 [K12893]
* 109911353: serine\/arginine-rich splicing factor 7-like [K12896]
* srsf7a (109916801): serine and arginine rich splicing factor 7a isoform X1 [K12896]
* tra2b (109911474): transformer-2 protein homolog beta isoform X5 [K12897]
* 109914038: transformer-2 protein homolog alpha-like isoform X1 [K12897]
* tra2a (109917937): transformer-2 protein homolog alpha isoform X1 [K12897]
* 109934995: serine\/arginine-rich splicing factor 10-like [K12900]
* eif4a3 (109918814): eukaryotic initiation factor 4A-III [K13025; EC 5.6.2.7]
* sf1 (109925705): splicing factor 1 isoform X1 [K13095]
* 109922892: BUD13 homolog [K13106]
* rbmx2 (109933541): RNA-binding motif protein, X-linked 2 isoform X2 [K13107]
* snip1 (109935747): smad nuclear-interacting protein 1 [K13108]
* thoc5 (109933914): THO complex subunit 5 homolog isoform X1 [K13174]
* thoc7 (109932145): THO complex subunit 7 homolog isoform X1 [K13176]
* 125482495: U1 spliceosomal RNA [K14276]
* 125482560: U1 spliceosomal RNA [K14276]
* 125483224: U1 spliceosomal RNA [K14276]
* 125483409: U1 spliceosomal RNA [K14276]
* 125483596: U1 spliceosomal RNA [K14276]
* 125484604: U1 spliceosomal RNA [K14276]
* 125484606: U1 spliceosomal RNA [K14276]
* 125484766: U1 spliceosomal RNA [K14276]
* 125484767: U1 spliceosomal RNA [K14276]
* 125484955: U1 spliceosomal RNA [K14276]
* 125485625: U1 spliceosomal RNA [K14276]
* 125485819: U1 spliceosomal RNA [K14276]
* 125486110: U1 spliceosomal RNA [K14276]
* 125486420: U1 spliceosomal RNA [K14276]
* 125486685: U1 spliceosomal RNA [K14276]
* 125487056: U1 spliceosomal RNA [K14276]
* 125487059: U1 spliceosomal RNA [K14276]
* 125487208: U1 spliceosomal RNA [K14276]
* 125487209: U1 spliceosomal RNA [K14276]
* 125487356: U1 spliceosomal RNA [K14276]
* 125487611: U1 spliceosomal RNA [K14276]
* 125481231: U2 spliceosomal RNA [K14277]
* 125481804: U2 spliceosomal RNA [K14277]
* 125481964: U2 spliceosomal RNA [K14277]
* 125482854: U2 spliceosomal RNA [K14277]
* 125483412: U2 spliceosomal RNA [K14277]
* 125483598: U2 spliceosomal RNA [K14277]
* 125483872: U2 spliceosomal RNA [K14277]
* 125484120: U2 spliceosomal RNA [K14277]
* 125484297: U2 spliceosomal RNA [K14277]
* 125484908: U2 spliceosomal RNA [K14277]
* 125485178: U2 spliceosomal RNA [K14277]
* 125486017: U2 spliceosomal RNA [K14277]
* 125486311: U2 spliceosomal RNA [K14277]
* 125486528: U2 spliceosomal RNA [K14277]
* 125487358: U2 spliceosomal RNA [K14277]
* 125482296: U4 spliceosomal RNA [K14278]
* 125482297: U4 spliceosomal RNA [K14278]
* 125483878: U4 spliceosomal RNA [K14278]
* 125484608: U4 spliceosomal RNA [K14278]
* 125487386: U4 spliceosomal RNA [K14278]
* 125487612: U4 spliceosomal RNA [K14278]
* 125487613: U4 spliceosomal RNA [K14278]
* 125487614: U4 spliceosomal RNA [K14278]
* 125487615: U4 spliceosomal RNA [K14278]
* 125487616: U4 spliceosomal RNA [K14278]
* 125487617: U4 spliceosomal RNA [K14278]
* 125487618: U4 spliceosomal RNA [K14278]
* 125484123: U5 spliceosomal RNA [K14279]
* 125484124: U5 spliceosomal RNA [K14279]
* 125484125: U5 spliceosomal RNA [K14279]
* 125485079: U5 spliceosomal RNA [K14279]
* 125485289: U5 spliceosomal RNA [K14279]
* 125486835: U5 spliceosomal RNA [K14279]
* 125487121: U5 spliceosomal RNA [K14279]
* 125487269: U5 spliceosomal RNA [K14279]
* 125481337: U6 spliceosomal RNA [K14280]
* 125481657: U6 spliceosomal RNA [K14280]
* 125482127: U6 spliceosomal RNA [K14280]
* 125482434: U6 spliceosomal RNA [K14280]
* 125482856: U6 spliceosomal RNA [K14280]
* 125482857: U6 spliceosomal RNA [K14280]
* 125482858: U6 spliceosomal RNA [K14280]
* 125482859: U6 spliceosomal RNA [K14280]
* 125482860: U6 spliceosomal RNA [K14280]
* 125482861: U6 spliceosomal RNA [K14280]
* 125482863: U6 spliceosomal RNA [K14280]
* 125482866: U6 spliceosomal RNA [K14280]
* 125483043: U6 spliceosomal RNA [K14280]
* 125483044: U6 spliceosomal RNA [K14280]
* 125483225: U6 spliceosomal RNA [K14280]
* 125483226: U6 spliceosomal RNA [K14280]
* 125483227: U6 spliceosomal RNA [K14280]
* 125483229: U6 spliceosomal RNA [K14280]
* 125483230: U6 spliceosomal RNA [K14280]
* 125483233: U6 spliceosomal RNA [K14280]
* 125483234: U6 spliceosomal RNA [K14280]
* 125483235: U6 spliceosomal RNA [K14280]
* 125483414: U6 spliceosomal RNA [K14280]
* 125483415: U6 spliceosomal RNA [K14280]
* 125483416: U6 spliceosomal RNA [K14280]
* 125483423: U6 spliceosomal RNA [K14280]
* 125483424: U6 spliceosomal RNA [K14280]
* 125483599: U6 spliceosomal RNA [K14280]
* 125483601: U6 spliceosomal RNA [K14280]
* 125483602: U6 spliceosomal RNA [K14280]
* 125483604: U6 spliceosomal RNA [K14280]
* 125483879: U6 spliceosomal RNA [K14280]
* 125483880: U6 spliceosomal RNA [K14280]
* 125483881: U6 spliceosomal RNA [K14280]
* 125484126: U6 spliceosomal RNA [K14280]
* 125484127: U6 spliceosomal RNA [K14280]
* 125484129: U6 spliceosomal RNA [K14280]
* 125484130: U6 spliceosomal RNA [K14280]
* 125484302: U6 spliceosomal RNA [K14280]
* 125484303: U6 spliceosomal RNA [K14280]
* 125484481: U6 spliceosomal RNA [K14280]
* 125484482: U6 spliceosomal RNA [K14280]
* 125484609: U6 spliceosomal RNA [K14280]
* 125484614: U6 spliceosomal RNA [K14280]
* 125484770: U6 spliceosomal RNA [K14280]
* 125484910: U6 spliceosomal RNA [K14280]
* 125484912: U6 spliceosomal RNA [K14280]
* 125484963: U6 spliceosomal RNA [K14280]
* 125484964: U6 spliceosomal RNA [K14280]
* 125484965: U6 spliceosomal RNA [K14280]
* 125484966: U6 spliceosomal RNA [K14280]
* 125484967: U6 spliceosomal RNA [K14280]
* 125484968: U6 spliceosomal RNA [K14280]
* 125484969: U6 spliceosomal RNA [K14280]
* 125484973: U6 spliceosomal RNA [K14280]
* 125484977: U6 spliceosomal RNA [K14280]
* 125485080: U6 spliceosomal RNA [K14280]
* 125485180: U6 spliceosomal RNA [K14280]
* 125485181: U6 spliceosomal RNA [K14280]
* 125485183: U6 spliceosomal RNA [K14280]
* 125485291: U6 spliceosomal RNA [K14280]
* 125485292: U6 spliceosomal RNA [K14280]
* 125485293: U6 spliceosomal RNA [K14280]
* 125485530: U6 spliceosomal RNA [K14280]
* 125485531: U6 spliceosomal RNA [K14280]
* 125485533: U6 spliceosomal RNA [K14280]
* 125485626: U6 spliceosomal RNA [K14280]
* 125485714: U6 spliceosomal RNA [K14280]
* 125485715: U6 spliceosomal RNA [K14280]
* 125485716: U6 spliceosomal RNA [K14280]
* 125485823: U6 spliceosomal RNA [K14280]
* 125485824: U6 spliceosomal RNA [K14280]
* 125485911: U6 spliceosomal RNA [K14280]
* 125486018: U6 spliceosomal RNA [K14280]
* 125486019: U6 spliceosomal RNA [K14280]
* 125486020: U6 spliceosomal RNA [K14280]
* 125486021: U6 spliceosomal RNA [K14280]
* 125486022: U6 spliceosomal RNA [K14280]
* 125486023: U6 spliceosomal RNA [K14280]
* 125486025: U6 spliceosomal RNA [K14280]
* 125486026: U6 spliceosomal RNA [K14280]
* 125486111: U6 spliceosomal RNA [K14280]
* 125486113: U6 spliceosomal RNA [K14280]
* 125486114: U6 spliceosomal RNA [K14280]
* 125486210: U6 spliceosomal RNA [K14280]
* 125486211: U6 spliceosomal RNA [K14280]
* 125486213: U6 spliceosomal RNA [K14280]
* 125486312: U6 spliceosomal RNA [K14280]
* 125486413: U6 spliceosomal RNA [K14280]
* 125486530: U6 spliceosomal RNA [K14280]
* 125486682: U6 spliceosomal RNA [K14280]
* 125486757: U6 spliceosomal RNA [K14280]
* 125486889: U6 spliceosomal RNA [K14280]
* 125486890: U6 spliceosomal RNA [K14280]
* 125487057: U6 spliceosomal RNA [K14280]
* 125487116: U6 spliceosomal RNA [K14280]
* 125487200: U6 spliceosomal RNA [K14280]
* 125487270: U6 spliceosomal RNA [K14280]
* 125487362: U6 spliceosomal RNA [K14280]
* 125487363: U6 spliceosomal RNA [K14280]
* 125487364: U6 spliceosomal RNA [K14280]
* 125487369: U6 spliceosomal RNA [K14280]
* 125487387: U6 spliceosomal RNA [K14280]
* 125488407: U6 spliceosomal RNA [K14280]
* casc3 (109913407): protein CASC3 [K14323]
* rp9 (109924657): retinitis pigmentosa 9 protein isoform X1 [K19604]
* cwc25 (109933473): pre-mRNA-splicing factor CWC25 homolog isoform X1 [K28450]
* yju2 (109919202): splicing factor YJU2 isoform X2 [K28527]
